Lipoprotein biosynthesis (N-acyl transfer) in Candidatus Nitrospira nitrosa

Class: Protein modification. Proteins placed by automatic annotation (unreviewed entries).

Member: apolipoprotein N-acyltransferase (EC 2.3.1.269). Genes: lnt (COMA1_20564, A0A0S4LFE5)
  N-terminal S-1,2-diacyl-sn-glyceryl-L-cysteinyl-[lipoprotein] + a glycerophospholipid = N-acyl-S-1,2-diacyl-sn-glyceryl-L-cysteinyl-[lipoprotein] + a 2-acyl-sn-glycero-3-phospholipid + H(+) [RHEA:48228]
